A KEGG organism pathway
Organism: Pandoraea norimbergensis (Prokaryotes > Bacteria > Betaproteobacteria > Pandoraea)
Genes are placed on KEGG's reference pathway by orthology. The organism may not use every step.

Reaction sequence 1 (genes listed for only part of it):
Step 1: D-Galactose <=> alpha-D-Galactose (R10619, EC 5.1.3.3). Catalysed by aldose 1-epimerase: AT302_05070.
Step 2: alpha-D-Galactose => alpha-D-Galactose 1-phosphate. Reaction R01092. No gene is listed for this step.
Step 3: alpha-D-Galactose 1-phosphate + UDP-glucose <=> UDP-alpha-D-galactose + D-Glucose 1-phosphate. Reaction R00955. No gene is listed for this step.
Step 4: UDP-alpha-D-galactose <=> UDP-glucose. UDP-glucose <=> UDP-alpha-D-galactose (R00291, EC 5.1.3.2). Catalysed by UDP-glucose 4-epimerase: AT302_21855.

Further reactions:
- alpha-D-Glucose <=> alpha-D-Glucose 6-phosphate. ATP + alpha-D-Glucose <=> ADP + alpha-D-Glucose 6-phosphate (R01786, EC 2.7.1.2). Catalysed by glucokinase: AT302_01195.
- D-Glucose 1-phosphate <=> UDP-glucose. UTP + D-Glucose 1-phosphate <=> Diphosphate + UDP-glucose (R00289, EC 2.7.7.9). Catalysed by UTP--glucose-1-phosphate uridylyltransferase: AT302_15975.
- D-Glucose 1-phosphate <=> alpha-D-Glucose 6-phosphate (R00959, EC 5.4.2.2). Catalysed by phosphoglucomutase: AT302_27060; phosphomannomutase / phosphoglucomutase: AT302_04425.

This pathway is Galactose metabolism - Pandoraea norimbergensis.
KEGG pathway pnr00052
Class: Metabolism > Carbohydrate metabolism
